EMBL GEMs Nocardia brasiliensis ATCC 700358 HUJEG 1: Reactions with no subsystem
Organism: Nocardia brasiliensis ATCC 700358 HUJEG 1
25 reactions and 20 genes.

- Arsenate + Reduced thioredoxin → Arsenite + H2O + Oxidized thioredoxin in the cytosol. Arsenate reductase (thioredoxin) (EC 1.20.4.4), encoded by WP_014984419.1.
- 4-Carboxymuconolactone → CO2 + H+ + 5-Oxo-4,5-dihydrofuran-2-acetate in the cytosol. 4 carboxymuconolactone decarboxylase (EC 4.1.1.44), encoded by CEQ30_RS09780 [WP_014984842_1].
- O-Acetyl-L-serine + Thiosulfate → Acetate + S-Sulfo-L-cysteine in the cytosol. CYSS2 (EC 2.5.1.47), encoded by WP_041564061.1.
- (S)-3-Hydroxydodecanoyl-CoA ⇌ H2O + Trans Dodec 2 enoyl CoA in the cytosol. 3 hydroxyacyl CoA dehydratase  3 hydroxydodecanoyl CoA, encoded by WP_014981408.1 or WP_014982822.1.
- Acetoacetyl-CoA + H+ + NADH ⇌ NAD+ + S 3 Hydroxybutyryl CoA in the cytosol. 3 hydroxyacyl CoA dehydrogenase  acetoacetyl CoA, encoded by WP_014984613.1.
- S 3 Hydroxybutyryl CoA ⇌ Crotonoyl-CoA + H2O in the cytosol. 3 hydroxyacyl CoA dehydratase  3 hydroxybutanoyl CoA, encoded by WP_014981408.1 or WP_014982822.1.
- (S)-2-Acetolactate + H+ + NADPH → (R)-2,3-Dihydroxy-3-methylbutanoate + NADP+ in the cytosol. Acetohydroxy acid isomeroreductase (EC 1.1.1.86), encoded by WP_014987181.1.
- 3-Oxohexanoyl-CoA + CoA → Acetyl-CoA + Butanoyl-CoA in the cytosol. 3-ketoacyl-CoA thiolase (EC 2.3.1.9), encoded by WP_014987329.1 or WP_014987809.1 or WP_014989030.1.
- Acetoacetyl-CoA + Acetyl-CoA + H2O → CoA + H+ + Hydroxymethylglutaryl CoA in the cytosol. Hydroxymethylglutaryl CoA synthase (ir) (EC 2.3.3.10), encoded by WP_014987450.1.
- 2 H+ + 2 NADPH + Hydroxymethylglutaryl CoA → CoA + 2 NADP+ + R Mevalonate in the cytosol. Hydroxymethylglutaryl CoA reductase (ir) (EC 1.1.1.34), encoded by WP_014987451.1.
- 3-Oxooctanoyl-CoA + CoA → Acetyl-CoA + Hexanoyl-CoA (n-C6:0CoA) in the cytosol. 3-ketoacyl-CoA thiolase (EC 2.3.1.9), encoded by WP_014987329.1 or WP_014987809.1 or WP_014989030.1.
- 3-Oxodecanoyl-CoA + CoA → Acetyl-CoA + Octanoyl-CoA (n-C8:0CoA) in the cytosol. 3-ketoacyl-CoA thiolase (EC 2.3.1.9), encoded by WP_014987329.1 or WP_014987809.1 or WP_014989030.1.
- 3-Oxododecanoyl-CoA + CoA → Acetyl-CoA + Decanoyl-CoA (n-C10:0CoA) in the cytosol. 3-ketoacyl-CoA thiolase (EC 2.3.1.9), encoded by WP_014987329.1 or WP_014987809.1 or WP_014989030.1.
- 3-Oxotetradecanoyl-CoA + CoA → Acetyl-CoA + Dodecanoyl-CoA (n-C12:0CoA) in the cytosol. 3-ketoacyl-CoA thiolase (EC 2.3.1.9), encoded by WP_014987329.1 or WP_014987809.1 or WP_014989030.1.
- 3-Oxohexadecanoyl-CoA + CoA → Acetyl-CoA + Tetradecanoyl-CoA (n-C14:0CoA) in the cytosol. 3-ketoacyl-CoA thiolase (EC 2.3.1.9), encoded by WP_014987329.1 or WP_014987809.1 or WP_014989030.1.
- Nicotinate D-ribonucleotide + Diphosphate ⇌ H+ + Nicotinate + 5-Phospho-alpha-D-ribose 1-diphosphate in the cytosol. Nicotinate phosphoribosyltransferase, encoded by WP_014982108.1.
- H+ + NADH + O2 → Hydrogen peroxide + NAD+ in the cytosol. NADH oxidase (EC 1.6.3.3), encoded by WP_014983694.1 and WP_014989167.1.
- 3-Phospho-D-glycerate ⇌ D-Glycerate 2-phosphate in the cytosol. Phosphoglycerate mutase (EC 5.4.2.12), encoded by WP_051066532.1.
- D-Glucose 6-phosphate + H2O → D-Glucose + Phosphate in the cytosol. PPGKr (EC 3.1.3.9), encoded by WP_014986700.1.
- H2O + Phosphonate → H2 + Phosphate in the periplasm. Phosphonate hydrogenase (periplasm), encoded by WP_014987627.1.
- L-Cysteine + H+ + NADPH → L-Alanine + Hydrogen sulfide + NADP+ in the cytosol. Cysteine lyase (nadph), encoded by WP_014984795.1.
- 0.000215957 10-Formyltetrahydrofolate + 0.497466 L-Alanine + 0.000215957 S-Adenosyl-L-methionine + 0.286451 L-Arginine + 0.233442 L-Asparagine + 0.233442 L-Aspartate + 52.4155 ATP + 0.00504062 Calcium + 0.00504062 Chloride + 0.000557809 CoA + 9.68419e-05 Co2+ + 0.129292 CTP + 0.000686609 Cu2+ + 0.0886878 L-Cysteine + 0.0253397 DATP + 0.0261638 DCTP + 0.0261638 DGTP + 0.0253397 DTTP + 0.000215957 FAD + 0.00650293 Fe2+ + 0.00756142 Fe3+ + 0.254849 L-Glutamine + 0.254849 L-Glutamate + 0.59329 Glycine + 0.208303 GTP + 47.0666 H2O + 0.0917461 L-Histidine + 0.281354 L-Isoleucine + 0.189029 Potassium + 0.436303 L-Leucine + 0.332324 L-Lysine + 0.148832 L-Methionine + 0.00840103 Magnesium + 0.000215957 5,10-Methylenetetrahydrofolate + 0.000669178 Mn2+ + 9.68419e-05 Menaquinol 8 + 0.00177318 NAD+ + 0.000432883 NADP+ + 0.179414 L-Phenylalanine + 0.214074 L-Proline + 0.000215957 Pyridoxal 5'-phosphate + 0.000215957 Riboflavin + 0.208977 L-Serine + 0.004201 Sulfate + 0.000215957 5,6,7,8-Tetrahydrofolate + 0.000215957 Thiamine diphosphate + 0.245675 L-Threonine + 0.0550478 L-Tryptophan + 0.133541 L-Tyrosine + 0.0968419 Undecaprenyl-diphospho-N-acetylmuramoyl-(N-acetylglucosamine)-L-ala-D-glu-meso-2,6-diaminopimeloyl-D-ala-D-ala + 0.139553 UTP + 0.409798 L-Valine + 0.000330231 Zinc → 52.2462 ADP + 52.2462 H+ + 52.242 Phosphate + 0.749462 Diphosphate in the cytosol. Biomass reaction, no gene assigned.
- H2O + L Cystathionine → 2-Oxobutanoate + L-Cysteine + Ammonium in the cytosol. Cystathionine g lyase, encoded by WP_014985438.1.
- H2O + L Cystathionine → L-Homocysteine + Ammonium + Pyruvate in the cytosol. Cystathionine b lyase, encoded by WP_014985438.1.
- L-Homocysteine + L-Serine → H2O + L Cystathionine in the cytosol. Cystathionine b synthase, no gene assigned.

Genes: WP_014984419.1, CEQ30_RS09780, WP_014984795.1, WP_041564061.1, WP_014985438.1, WP_014981408.1, WP_014982822.1, WP_014984613.1, WP_014987451.1, WP_014987450.1, WP_014987181.1, WP_014987329.1, WP_014987809.1, WP_014989030.1, WP_014982108.1, WP_014983694.1, WP_014989167.1, WP_051066532.1, WP_014986700.1, WP_014987627.1